Pathway: Propanoate metabolism - Fuerstiella marisgermanici
KEGG pathway fmr00640
Organism: Fuerstiella marisgermanici (Prokaryotes > Bacteria > Planctomycetota > Fuerstiella)
The steps and any description are KEGG's general ones. This genome's genes are matched to them by orthology.
Class: Metabolism > Carbohydrate metabolism

[Reactions]
* Propenoyl-CoA <=> 3-Hydroxypropionyl-CoA. 3-Hydroxypropionyl-CoA <=> Propenoyl-CoA + H2O (R03045, EC 4.2.1.17). Catalysed by 3-hydroxyacyl-CoA dehydrogenase / enoyl-CoA hydratase / 3-hydroxybutyryl-CoA epimerase: fadJ (Fuma_00227).
* Oxaloacetate + Propanoyl-CoA <=> 2-Methylcitrate. 2-Methylcitrate + CoA <=> Propanoyl-CoA + Oxaloacetate + H2O (R00931, EC 2.3.3.5). Catalysed by 2-methylcitrate synthase: prpC (Fuma_04387).
* Propanoyl-CoA <=> Propionyladenylate. Propionyladenylate + CoA <=> AMP + Propanoyl-CoA (R00926, EC 6.2.1.1). Catalysed by acetyl-CoA synthetase: acsA (Fuma_00205).
* Propionyladenylate <=> Propanoate. ATP + Propanoate <=> Diphosphate + Propionyladenylate (R01354, EC 6.2.1.1). Catalysed by acetyl-CoA synthetase: acsA.
* Propanoyl phosphate <=> Propanoyl-CoA. Propanoyl-CoA + Orthophosphate <=> Propanoyl phosphate + CoA (R00921, EC 2.3.1.8). Catalysed by putative phosphotransacetylase: pduL (Fuma_03481).
* Enzyme N6-(dihydrolipoyl)lysine => Enzyme N6-(lipoyl)lysine. Enzyme N6-(dihydrolipoyl)lysine + NAD+ <=> Enzyme N6-(lipoyl)lysine + NADH + H+ (R07618, EC 1.8.1.4). Catalysed by dihydrolipoyl dehydrogenase: Fuma_06674, lpdA (Fuma_00597).
* Propanoate <=> Propanoyl-CoA. Acetyl-CoA + Propanoate <=> Acetate + Propanoyl-CoA (R00928, EC 2.8.3.1). Catalysed by propionate CoA-transferase: ydiF (Fuma_03274).
* Propanoate <=> Propanoyl phosphate. ATP + Propanoate <=> ADP + Propanoyl phosphate (R01353, EC 2.7.2.1). Catalysed by acetate kinase: ackA (Fuma_03484).
* beta-Alanine <=> 3-Oxopropanoate. beta-Alanine + 2-Oxoglutarate <=> 3-Oxopropanoate + L-Glutamate (R00908, EC 2.6.1.19). Catalysed by 4-aminobutyrate aminotransferase / (S)-3-amino-2-methylpropionate transaminase / 5-aminovalerate transaminase: gabT (Fuma_06382).
* Acetyl-CoA => Malonyl-CoA. ATP + Acetyl-CoA + HCO3- <=> ADP + Orthophosphate + Malonyl-CoA (R00742, EC 6.4.1.2). Catalysed by acetyl-CoA carboxylase, biotin carboxylase subunit: accC (Fuma_03826); acetyl-CoA carboxylase carboxyl transferase subunit alpha: accA (Fuma_05402); acetyl-CoA carboxylase carboxyl transferase subunit beta: accD (Fuma_01233); acetyl-CoA carboxylase biotin carboxyl carrier protein: accB_1 (Fuma_02344), accB_2 (Fuma_03827).
* Succinate <=> Succinyl-CoA. ATP + Succinate + CoA <=> ADP + Orthophosphate + Succinyl-CoA (R00405, EC 6.2.1.5). Catalysed by succinyl-CoA synthetase alpha subunit: sucD_3 (Fuma_05934); succinyl-CoA synthetase beta subunit: sucC (Fuma_05935).
* 2-Hydroxybutanoic acid <=> 2-Oxobutanoate. 2-Hydroxybutanoic acid + NAD+ <=> 2-Oxobutanoate + NADH + H+ (R01000, EC 1.1.1.27). Catalysed by L-lactate dehydrogenase: ldh_2 (Fuma_03492), ldh_1 (Fuma_02113).
* (S)-Lactate <=> Lactoyl-CoA. Lactoyl-CoA + Propanoate <=> (S)-Lactate + Propanoyl-CoA (R01449, EC 2.8.3.1). Catalysed by propionate CoA-transferase: ydiF.

[Compounds on the reference map, across all species]
Acetyl-CoA; Succinate; Thiamin diphosphate; Malonyl-CoA; Succinyl-CoA; beta-Alanine; Propanoyl-CoA; 2-Oxobutanoate; Glycerone phosphate; Propanoate; (S)-Lactate; 3-Oxopropanoate; (S)-Lactaldehyde; Propanal; Acrylic acid; Methylglyoxal; Propane-1,2-diol; (S)-Methylmalonyl-CoA; Propynoate; Lactoyl-CoA; Propenoyl-CoA; 3-Hydroxypropanoate; (R)-Methylmalonyl-CoA; Methylmalonate; 2-Methylcitrate; beta-Alanyl-CoA; Propanoyl phosphate; (Z)-But-2-ene-1,2,3-tricarboxylate; (2S,3R)-3-Hydroxybutane-1,2,3-tricarboxylate; Hydroxyacetone; 3-Hydroxypropionyl-CoA; Propane-1-ol; Propionyladenylate; 2-Hydroxybutanoic acid; 3-Oxopropionyl-CoA; (S)-Methylmalonate semialdehyde; Enzyme N6-(lipoyl)lysine; Enzyme N6-(dihydrolipoyl)lysine; 2-(alpha-Hydroxypropyl)thiamine diphosphate; Enzyme N6-(S-propyldihydrolipoyl)lysine; 2-Methyl-trans-aconitate

[Related pathways]
* Glycolysis / Gluconeogenesis; Citrate cycle (TCA cycle); Glycine, serine and threonine metabolism; Cysteine and methionine metabolism; Valine, leucine and isoleucine degradation; beta-Alanine metabolism; Pyruvate metabolism; C5-Branched dibasic acid metabolism; Pantothenate and CoA biosynthesis
